Pathway: Vitamin B6 metabolism - Trueperella pyogenes TP6375
KEGG pathway tpy00750
Organism: Trueperella pyogenes TP6375 (Prokaryotes > Bacteria > Actinomycetota > Trueperella)
Derived from the reference map by orthology, which does not show that the pathway is active here.
Class: Metabolism > Metabolism of cofactors and vitamins

Reactions
- 2-Oxo-3-hydroxy-4-phosphobutanoate <=> O-Phospho-4-hydroxy-L-threonine. O-Phospho-4-hydroxy-L-threonine + 2-Oxoglutarate <=> 2-Oxo-3-hydroxy-4-phosphobutanoate + L-Glutamate (R05085, EC 2.6.1.52). Catalysed by phosphoserine aminotransferase: CQ11_06295.
- D-Ribose 5-phosphate + D-Glyceraldehyde 3-phosphate + L-Glutamine => Pyridoxal phosphate. D-Ribose 5-phosphate + D-Glyceraldehyde 3-phosphate + L-Glutamine <=> Pyridoxal phosphate + L-Glutamate + 3 H2O + Orthophosphate (R10089, EC 4.3.3.6). Catalysed by pyridoxal 5'-phosphate synthase pdxS subunit: CQ11_03030; pyridoxal 5'-phosphate synthase pdxT subunit: CQ11_03025.
- O-Phospho-4-hydroxy-L-threonine => 4-Hydroxy-L-threonine. O-Phospho-4-hydroxy-L-threonine + H2O <=> 4-Hydroxy-L-threonine + Orthophosphate (R05086, EC 4.2.3.1). Catalysed by threonine synthase: CQ11_10270.
- Pyridoxal => Pyridoxal phosphate. ATP + Pyridoxal <=> ADP + Pyridoxal phosphate (R00174, EC 2.7.1.35). Catalysed by pyridoxine kinase: CQ11_07435.
- Pyridoxine => Pyridoxine phosphate. ATP + Pyridoxine <=> ADP + Pyridoxine phosphate (R01909, EC 2.7.1.35). Catalysed by pyridoxine kinase: CQ11_07435.
- Pyridoxamine => Pyridoxamine phosphate. ATP + Pyridoxamine <=> ADP + Pyridoxamine phosphate (R02493, EC 2.7.1.35). Catalysed by pyridoxine kinase: CQ11_07435.

Modules complete in this genome
- Pyridoxal phosphate biosynthesis, R5P + glyceraldehyde-3P + glutamine => pyridoxal-P (M00916)
